Organism: Trametes cinnabarina. Proteins placed by automatic annotation (unreviewed entries).

Sub-pathway: 5-aminolevulinate from glycine
Step 1 of 1: 5-aminolevulinate synthase (EC 2.3.1.37). Genes: BN946_scf185043.g47 (A0A060SNI5)
  succinyl-CoA + glycine + H(+) = 5-aminolevulinate + CO2 + CoA [RHEA:12921]

Sub-pathway: coproporphyrinogen-III from 5-aminolevulinate
Step 1 of 4: porphobilinogen synthase (EC 4.2.1.24). Genes: BN946_scf185037.g16 (A0A060SUQ0)
  2 5-aminolevulinate = porphobilinogen + 2 H2O + H(+) [RHEA:24064]
Step 4 of 4: uroporphyrinogen decarboxylase (EC 4.1.1.37). Genes: BN946_scf185043.g135 (A0A060SI43)
  uroporphyrinogen III + 4 H(+) = coproporphyrinogen III + 4 CO2 [RHEA:19865]

Sub-pathway: protoporphyrin-IX from protoporphyrinogen-IX
Step 1 of 1: protoporphyrinogen oxidase (EC 1.3.3.4). Genes: BN946_scf184844.g112 (A0A060SFC7)
  protoporphyrinogen IX + 3 O2 = protoporphyrin IX + 3 H2O2 [RHEA:25576]

Not placed at a step:
Other members. Genes: BN946_scf184836.g33 (A0A060SCF2), BN946_scf184970.g115 (A0A060SIL1), BN946_scf184969.g32 (A0A060SU65)

Pathway: protoporphyrin-IX biosynthesis (porphyrin-containing compound metabolism) in Trametes cinnabarina.
